# Protein translocation > nucleus > nucleocytoplasmic transport > nuclear pore complex (NPC) > outer ring > scaffold nucleoporin (NUP160)

Organism: Punica granatum
Source: MapMan bin assignment (PLAZA 5.0)

Genes assigned to this bin (1):
- PGR042G2652

Identifier: 23.5.1.1.1.1
Parent bin: Protein translocation > nucleus > nucleocytoplasmic transport > nuclear pore complex (NPC) > outer ring
